A KEGG organism pathway
Organism: Allobaculum mucilyticum (Prokaryotes > Bacteria > other Bacillota > Allobaculum)
The steps and any description are KEGG's general ones. This genome's genes are matched to them by orthology.

[Reactions]
Acetyl-CoA <=> Acetoacetyl-CoA. 2 Acetyl-CoA <=> CoA + Acetoacetyl-CoA (R00238, EC 2.3.1.9). Catalysed by acetyl-CoA C-acetyltransferase: KWG62_00860.
Pyruvate => (S)-2-Acetolactate. (S)-2-Acetolactate + CO2 <=> 2 Pyruvate (R00226, EC 2.2.1.6). Catalysed by acetolactate synthase I/II/III large subunit: ilvB (KWG62_08720); acetolactate synthase I/III small subunit: ilvN (KWG62_08725).
Pyruvate => Acetyl-CoA. 2 Reduced ferredoxin + Acetyl-CoA + CO2 + 2 H+ <=> 2 Oxidized ferredoxin + Pyruvate + CoA (R01196, EC 1.2.7.1). Catalysed by pyruvate-ferredoxin/flavodoxin oxidoreductase: nifJ (KWG62_11745).
Butanoyl-CoA => Crotonoyl-CoA. Butanoyl-CoA + FAD <=> FADH2 + Crotonoyl-CoA (R01175, EC 1.3.8.1). Catalysed by butyryl-CoA dehydrogenase: KWG62_00855.
Crotonoyl-CoA <=> (S)-3-Hydroxybutanoyl-CoA. (S)-3-Hydroxybutanoyl-CoA <=> Crotonoyl-CoA + H2O (R03026, EC 4.2.1.150). Catalysed by short-chain-enoyl-CoA hydratase: KWG62_00835.
(S)-3-Hydroxybutanoyl-CoA <=> Acetoacetyl-CoA. (S)-3-Hydroxybutanoyl-CoA + NADP+ <=> Acetoacetyl-CoA + NADPH + H+ (R01976, EC 1.1.1.157). Catalysed by 3-hydroxybutyryl-CoA dehydrogenase: KWG62_00840.

[Compounds on the reference map, across all species]
Pyruvate; Acetyl-CoA; L-Glutamate; 2-Oxoglutarate; Succinate; Succinyl-CoA; Fumarate; Methanol; Butanoyl-CoA; Acetoacetate; Acetone; Succinate semialdehyde; Butanoic acid; Acetoacetyl-CoA; 4-Aminobutanoate; (S)-3-Hydroxy-3-methylglutaryl-CoA; (R)-Malate; Diacetyl; (R)-Acetoin; Crotonoyl-CoA; 4-Hydroxybutanoic acid; (R)-3-Hydroxybutanoate; (S)-3-Hydroxybutanoyl-CoA; Maleic acid; Butanal; (S)-Acetoin; Propan-2-ol; Vinylacetyl-CoA; Glutaconyl-1-CoA; Butanoylphosphate; 2-Hydroxyglutarate; (R,R)-Butane-2,3-diol; (S,S)-Butane-2,3-diol; 2-Hydroxyglutaryl-CoA; (R)-3-Hydroxybutanoyl-CoA; (R)-3-((R)-3-Hydroxybutanoyloxy)butanoate; (S)-2-Acetolactate; 1-Butanol; Poly-beta-hydroxybutyrate; 3-Butynoate; 3-Butyn-1-al; 3-Butyn-1-ol; 4-Hydroxybutyryl-CoA; Methyl acetate; meso-2,3-Butanediol; Propane; Butane

This pathway is Butanoate metabolism - Allobaculum mucilyticum.
KEGG pathway amuo00650
Class: Metabolism > Carbohydrate metabolism

[Related pathways]
Glycolysis / Gluconeogenesis; Citrate cycle (TCA cycle); Alanine, aspartate and glutamate metabolism; Arginine and proline metabolism; Pyruvate metabolism; Vitamin B6 metabolism
